# Carubv10026734m.g targets

Organism: Capsella rubella
Source: PlantRegMap
Method: promoter motif matches that lie in conserved elements or pass the FunTFBS conservation filter

Targets with a functional binding site (FunTFBS) (23):
Carubv10000781m.g, Carubv10001119m.g, Carubv10001463m.g, Carubv10002006m.g, Carubv10003720m.g, Carubv10005498m.g, Carubv10005896m.g, Carubv10006156m.g, Carubv10009438m.g, Carubv10010948m.g, Carubv10011005m.g, Carubv10011522m.g, Carubv10011526m.g, Carubv10012486m.g, Carubv10014136m.g, Carubv10015406m.g, Carubv10015814m.g, Carubv10016535m.g, Carubv10018907m.g, Carubv10020711m.g, Carubv10021109m.g, Carubv10022465m.g, Carubv10025710m.g

Targets with a motif in a conserved element (145):
Carubv10000080m.g, Carubv10000353m.g, Carubv10000594m.g, Carubv10000961m.g, Carubv10001204m.g, Carubv10001231m.g, Carubv10001313m.g, Carubv10001758m.g, Carubv10001781m.g, Carubv10001868m.g, Carubv10001976m.g, Carubv10002069m.g, Carubv10002102m.g, Carubv10002138m.g, Carubv10002285m.g, Carubv10002405m.g, Carubv10002431m.g, Carubv10002679m.g, Carubv10002784m.g, Carubv10002833m.g, Carubv10003387m.g, Carubv10003462m.g, Carubv10003498m.g, Carubv10003609m.g, Carubv10003628m.g,
Carubv10003666m.g, Carubv10003731m.g, Carubv10003842m.g, Carubv10004529m.g, Carubv10004543m.g, Carubv10005742m.g, Carubv10005975m.g, Carubv10007145m.g, Carubv10007240m.g, Carubv10007338m.g, Carubv10007650m.g, Carubv10008128m.g, Carubv10009188m.g, Carubv10009310m.g, Carubv10009396m.g, Carubv10009572m.g, Carubv10009665m.g, Carubv10010142m.g, Carubv10010182m.g, Carubv10010300m.g, Carubv10010546m.g, Carubv10010722m.g, Carubv10010732m.g, Carubv10010839m.g, Carubv10011031m.g,
Carubv10011307m.g, Carubv10011408m.g, Carubv10011481m.g, Carubv10011490m.g, Carubv10011506m.g, Carubv10011710m.g, Carubv10012003m.g, Carubv10012045m.g, Carubv10012145m.g, Carubv10012200m.g, Carubv10012402m.g, Carubv10012608m.g, Carubv10012676m.g, Carubv10013048m.g, Carubv10013084m.g, Carubv10013121m.g, Carubv10013541m.g, Carubv10013656m.g, Carubv10013671m.g, Carubv10013852m.g, Carubv10013964m.g, Carubv10014117m.g, Carubv10014187m.g, Carubv10014466m.g, Carubv10014501m.g,
Carubv10014612m.g, Carubv10014661m.g, Carubv10014755m.g, Carubv10014820m.g, Carubv10015260m.g, Carubv10015274m.g, Carubv10015279m.g, Carubv10015564m.g, Carubv10015636m.g, Carubv10015698m.g, Carubv10015770m.g, Carubv10015771m.g, Carubv10016091m.g, Carubv10016209m.g, Carubv10016222m.g, Carubv10016334m.g, Carubv10016603m.g, Carubv10016719m.g, Carubv10016999m.g, Carubv10017942m.g, Carubv10018180m.g, Carubv10018216m.g, Carubv10018326m.g, Carubv10018759m.g, Carubv10018772m.g,
Carubv10018805m.g, Carubv10018990m.g, Carubv10019056m.g, Carubv10019154m.g, Carubv10019221m.g, Carubv10019491m.g, Carubv10019754m.g, Carubv10019860m.g, Carubv10020140m.g, Carubv10020159m.g, Carubv10020195m.g, Carubv10020416m.g, Carubv10020673m.g, Carubv10020779m.g, Carubv10021072m.g, Carubv10021285m.g, Carubv10021365m.g, Carubv10021706m.g, Carubv10021795m.g, Carubv10022117m.g, Carubv10022238m.g, Carubv10022881m.g, Carubv10023556m.g, Carubv10023806m.g, Carubv10024671m.g,
Carubv10024692m.g, Carubv10025054m.g, Carubv10025143m.g, Carubv10025275m.g, Carubv10025418m.g, Carubv10025488m.g, Carubv10025510m.g, Carubv10025659m.g, Carubv10025703m.g, Carubv10025718m.g, Carubv10025880m.g, Carubv10026272m.g, Carubv10026684m.g, Carubv10027134m.g, Carubv10027675m.g, Carubv10027708m.g, Carubv10027927m.g, Carubv10028224m.g, Carubv10028236m.g, Carubv10028250m.g
